Biosynthesis of unsaturated fatty acids - Salpingoeca rosetta
KEGG pathway sre01040
Organism: Salpingoeca rosetta (Eukaryotes > Protists > other Opisthokonta > Choanoflagellates)
The steps and any description are KEGG's general ones. This genome's genes are matched to them by orthology.
Class: Metabolism > Lipid metabolism

[beta-Oxidation, peroxisome, VLCFA (module M00861, complete in this genome)]
1. (6Z,9Z,12Z,15Z,18Z,21Z)-Tetracosahexaenoyl-CoA => (2E,6Z,9Z,12Z,15Z,18Z,21Z)-Tetracosaheptaenoyl-CoA. (6Z,9Z,12Z,15Z,18Z,21Z)-Tetracosahexaenoyl-CoA + Oxygen <=> (2E,6Z,9Z,12Z,15Z,18Z,21Z)-Tetracosaheptaenoyl-CoA + Hydrogen peroxide (R07934, EC 1.3.3.6). Catalysed by acyl-CoA oxidase: PTSG_00839.
2. (2E,6Z,9Z,12Z,15Z,18Z,21Z)-Tetracosaheptaenoyl-CoA => (3R,6Z,9Z,12Z,15Z,18Z,21Z)-3-Hydroxytetracosahexaenoyl-CoA. (3R,6Z,9Z,12Z,15Z,18Z,21Z)-3-Hydroxytetracosahexaenoyl-CoA <=> (2E,6Z,9Z,12Z,15Z,18Z,21Z)-Tetracosaheptaenoyl-CoA + H2O (R07935, EC 4.2.1.119). Catalysed by (3R)-3-hydroxyacyl-CoA dehydrogenase / 3a,7a,12a-trihydroxy-5b-cholest-24-enoyl-CoA hydratase / enoyl-CoA hydratase 2: PTSG_04583.
3. (3R,6Z,9Z,12Z,15Z,18Z,21Z)-3-Hydroxytetracosahexaenoyl-CoA => (6Z,9Z,12Z,15Z,18Z,21Z)-3-Oxotetracosahexaenoyl-CoA. (3R,6Z,9Z,12Z,15Z,18Z,21Z)-3-Hydroxytetracosahexaenoyl-CoA + NAD+ <=> (6Z,9Z,12Z,15Z,18Z,21Z)-3-Oxotetracosahexaenoyl-CoA + NADH + H+ (R07936, EC 1.1.1.-). Catalysed by (3R)-3-hydroxyacyl-CoA dehydrogenase / 3a,7a,12a-trihydroxy-5b-cholest-24-enoyl-CoA hydratase / enoyl-CoA hydratase 2: PTSG_04583.
4. (6Z,9Z,12Z,15Z,18Z,21Z)-3-Oxotetracosahexaenoyl-CoA => (4Z,7Z,10Z,13Z,16Z,19Z)-Docosahexaenoyl-CoA. (4Z,7Z,10Z,13Z,16Z,19Z)-Docosahexaenoyl-CoA + Acetyl-CoA <=> CoA + (6Z,9Z,12Z,15Z,18Z,21Z)-3-Oxotetracosahexaenoyl-CoA (R07937, EC 2.3.1.16). Catalysed by acetyl-CoA acyltransferase 1: PTSG_02048.
5. New starting compound: (6Z,9Z,12Z,15Z,18Z)-Tetracosapentaenoyl-CoA => (2E,6Z,9Z,12Z,15Z,18Z)-Tetracosahexaenoyl-CoA. (6Z,9Z,12Z,15Z,18Z)-Tetracosapentaenoyl-CoA + Oxygen <=> (2E,6Z,9Z,12Z,15Z,18Z)-Tetracosahexaenoyl-CoA + Hydrogen peroxide (R07950, EC 1.3.3.6). Catalysed by acyl-CoA oxidase: PTSG_00839.
6. (2E,6Z,9Z,12Z,15Z,18Z)-Tetracosahexaenoyl-CoA => (3R,6Z,9Z,12Z,15Z,18Z)-3-Hydroxytetracosapentaenoyl-CoA. (3R,6Z,9Z,12Z,15Z,18Z)-3-Hydroxytetracosapentaenoyl-CoA <=> (2E,6Z,9Z,12Z,15Z,18Z)-Tetracosahexaenoyl-CoA + H2O (R07951, EC 4.2.1.119). Catalysed by (3R)-3-hydroxyacyl-CoA dehydrogenase / 3a,7a,12a-trihydroxy-5b-cholest-24-enoyl-CoA hydratase / enoyl-CoA hydratase 2: PTSG_04583.
7. (3R,6Z,9Z,12Z,15Z,18Z)-3-Hydroxytetracosapentaenoyl-CoA => (6Z,9Z,12Z,15Z,18Z)-3-Oxotetracosapentaenoyl-CoA. (3R,6Z,9Z,12Z,15Z,18Z)-3-Hydroxytetracosapentaenoyl-CoA + NAD+ <=> (6Z,9Z,12Z,15Z,18Z)-3-Oxotetracosapentaenoyl-CoA + NADH + H+ (R07952, EC 1.1.1.-). Catalysed by (3R)-3-hydroxyacyl-CoA dehydrogenase / 3a,7a,12a-trihydroxy-5b-cholest-24-enoyl-CoA hydratase / enoyl-CoA hydratase 2: PTSG_04583.
8. (6Z,9Z,12Z,15Z,18Z)-3-Oxotetracosapentaenoyl-CoA => (4Z,7Z,10Z,13Z,16Z)-Docosapentaenoyl-CoA. (4Z,7Z,10Z,13Z,16Z)-Docosapentaenoyl-CoA + Acetyl-CoA <=> CoA + (6Z,9Z,12Z,15Z,18Z)-3-Oxotetracosapentaenoyl-CoA (R07953, EC 2.3.1.16). Catalysed by acetyl-CoA acyltransferase 1: PTSG_02048.

[Further reactions]
* Palmitoyl-CoA => Hexadecanoic acid. Palmitoyl-CoA + H2O <=> CoA + Hexadecanoic acid (R01274, EC 3.1.2.2). Catalysed by acyl-coenzyme A thioesterase 7: PTSG_02905.
* Palmitoyl-CoA => 3-Oxostearoyl-CoA + CO2 + CoA. Malonyl-CoA + Palmitoyl-CoA <=> 3-Oxostearoyl-CoA + CoA + CO2 (R07758, EC 2.3.1.199). Catalysed by elongation of very long chain fatty acids protein 6: PTSG_05210.
* 3-Oxostearoyl-CoA + NADPH + H+ => NADP+ + 3-Hydroxyoctadecanoyl-CoA. 3-Oxostearoyl-CoA + NADPH + H+ <=> 3-Hydroxyoctadecanoyl-CoA + NADP+ (R07759, EC 1.1.1.330). Catalysed by 17beta-estradiol 17-dehydrogenase / very-long-chain 3-oxoacyl-CoA reductase: PTSG_04111, PTSG_09135.
* 3-Hydroxyoctadecanoyl-CoA => (2E)-Octadecenoyl-CoA. 3-Hydroxyoctadecanoyl-CoA <=> (2E)-Octadecenoyl-CoA + H2O (R07760, EC 4.2.1.134). Catalysed by very-long-chain (3R)-3-hydroxyacyl-CoA dehydratase: PTSG_07138.
* Oleoyl-CoA => (9Z)-Octadecenoic acid. Oleoyl-CoA + H2O <=> CoA + (9Z)-Octadecenoic acid (R08176, EC 3.1.2.2). Catalysed by acyl-coenzyme A thioesterase 7: PTSG_02905.
* Links Oleoyl-CoA and Linoleoyl-CoA. Oleoyl-CoA + 2 Ferrocytochrome b5 + Oxygen + 2 H+ <=> Linoleoyl-CoA + 2 Ferricytochrome b5 + 2 H2O (R11043, EC 1.14.19.6). Catalysed by omega-6 fatty acid desaturase / acyl-lipid omega-6 desaturase (Delta-12 desaturase): PTSG_08157.
* gamma-Linolenoyl-CoA => (6Z,9Z,12Z)-Octadecatrienoic acid. gamma-Linolenoyl-CoA + H2O <=> CoA + (6Z,9Z,12Z)-Octadecatrienoic acid (R08181, EC 3.1.2.2). Catalysed by acyl-coenzyme A thioesterase 7: PTSG_02905.
* Linoleoyl-CoA => Linoleate. Linoleoyl-CoA + H2O <=> CoA + Linoleate (R08177, EC 3.1.2.2). Catalysed by acyl-coenzyme A thioesterase 7: PTSG_02905.
* (9Z,12Z,15Z)-Octadecatrienoyl-CoA => (9Z,12Z,15Z)-Octadecatrienoic acid. (9Z,12Z,15Z)-Octadecatrienoyl-CoA + H2O <=> CoA + (9Z,12Z,15Z)-Octadecatrienoic acid (R08178, EC 3.1.2.2). Catalysed by acyl-coenzyme A thioesterase 7: PTSG_02905.
* Stearoyl-CoA => Octadecanoic acid. Stearoyl-CoA + H2O <=> CoA + Octadecanoic acid (R08174, EC 3.1.2.2). Catalysed by acyl-coenzyme A thioesterase 7: PTSG_02905.

[Other genes on the map]
* PTSG_05847: uncharacterized protein [K10249; EC 2.3.1.199]
* PTSG_08487: uncharacterized protein [K10249; EC 2.3.1.199]

[Modules complete in this genome]
* beta-Oxidation, peroxisome, VLCFA (M00861)
